Organism: Pongo abelii. Proteins placed by automatic annotation (unreviewed entries).

Member: alpha-1,3-mannosyl-glycoprotein 2-beta-N-acetylglucosaminyltransferase (EC 2.4.1.101). Genes: MGAT1 (H2PHN0)
  N(4)-(alpha-D-Man-(1->3)-[alpha-D-Man-(1->3)-[alpha-D-Man-(1->6)]-alpha-D-Man-(1->6)]-beta-D-Man-(1->4)-beta-D-GlcNAc-(1->4)-beta-D-GlcNAc)-L-asparaginyl-[protein] (N-glucan mannose isomer 5A1,2) + UDP-N-acetyl-alpha-D-glucosamine = N(4)-{beta-D-GlcNAc-(1->2)-alpha-D-Man-(1->3)-[alpha-D-Man-(1->3)-[alpha-D-Man-(1->6)]-alpha-D-Man-(1->6)]-beta-D-Man-(1->4)-beta-D-GlcNAc-(1->4)-beta-D-GlcNAc}-L-asparaginyl-[protein] + UDP + H(+) [RHEA:11456]
Member: alpha-1,6-mannosyl-glycoprotein 2-beta-N-acetylglucosaminyltransferase (EC 2.4.1.143). Genes: MGAT2 (H2NL64)
  an N(4)-{beta-D-GlcNAc-(1->2)-alpha-D-Man-(1->3)-[alpha-D-Man-(1->6)]-beta-D-Man-(1->4)-beta-D-GlcNAc-(1->4)-beta-D-GlcNAc}-L-asparaginyl-[protein] + UDP-N-acetyl-alpha-D-glucosamine = N(4)-{beta-D-GlcNAc-(1->2)-alpha-D-Man-(1->3)-[beta-D-GlcNAc-(1->2)-alpha-D-Man-(1->6)]-beta-D-Man-(1->4)-beta-D-GlcNAc-(1->4)-beta-D-GlcNAc}-L-asparaginyl-[protein] + UDP + H(+) [RHEA:12941]
Member: glycoprotein 6-alpha-L-fucosyltransferase (EC 2.4.1.68). Genes: FUT8 (A0A6D2WSE2)
  N(4)-{beta-D-GlcNAc-(1->2)-alpha-D-Man-(1->3)-[beta-D-GlcNAc-(1->2)-alpha-D-Man-(1->6)]-beta-D-Man-(1->4)-beta-D-GlcNAc-(1->4)-beta-D-GlcNAc}-L-asparaginyl-[protein] + GDP-beta-L-fucose = an N(4)-{beta-D-GlcNAc-(1->2)-alpha-D-Man-(1->3)-[beta-D-GlcNAc-(1->2)-alpha-D-Man-(1->6)]-beta-D-Man-(1->4)-beta-D-GlcNAc-(1->4)-[alpha-L-Fuc-(1->6)]-beta-D-GlcNAc}-L-asparaginyl-[protein] + GDP + H(+) [RHEA:12985]
Member: UDP-N-acetylglucosamine--dolichyl-phosphate N-acetylglucosaminephosphotransferase (EC 2.7.8.15). Genes: DPAGT1 (A0A2J8X0Q2)
  a di-trans,poly-cis-dolichyl phosphate + UDP-N-acetyl-alpha-D-glucosamine = an N-acetyl-alpha-D-glucosaminyl-diphospho-di-trans,poly-cis-dolichol + UMP [RHEA:13289]
Member: dolichyldiphosphatase (EC 3.6.1.43). Genes: DOLPP1 (H2PTL9)
  a di-trans,poly-cis-dolichyl diphosphate + H2O = a di-trans,poly-cis-dolichyl phosphate + phosphate + H(+) [RHEA:14385]
Member: xylosylprotein 4-beta-galactosyltransferase (EC 2.4.1.133). Genes: B4GALT7 (A0A2J8RDX8)
  3-O-(beta-D-xylosyl)-L-seryl-[protein] + UDP-alpha-D-galactose = 3-O-(beta-D-galactosyl-(1->4)-beta-D-xylosyl)-L-seryl-[protein] + UDP + H(+) [RHEA:15297]
Member: N-acetylgalactosaminide beta-1,3-galactosyltransferase (EC 2.4.1.122). Genes: C1GALT1 (A0A8I5THR3)
  an N-acetyl-alpha-D-galactosaminyl derivative + UDP-alpha-D-galactose = a beta-D-galactosyl-(1->3)-N-acetyl-alpha-D-galactosaminyl derivative + UDP + H(+) [RHEA:15621]
  a 3-O-[N-acetyl-alpha-D-galactosaminyl]-L-threonyl-[protein] + UDP-alpha-D-galactose = a 3-O-[beta-D-galactosyl-(1->3)-N-acetyl-alpha-D-galactosaminyl]-L-threonyl-[protein] + UDP + H(+) [RHEA:56196]
  a 3-O-[N-acetyl-alpha-D-galactosaminyl]-L-seryl-[protein] + UDP-alpha-D-galactose = a 3-O-[beta-D-galactosyl-(1->3)-N-acetyl-alpha-D-galactosaminyl]-L-seryl-[protein] + UDP + H(+) [RHEA:56200]
Member: alpha-1,6-mannosyl-glycoprotein 6-beta-N-acetylglucosaminyltransferase (EC 2.4.1.155). Genes: MGAT5B (H2NUU8), MGAT5 (A0A6D2VU18)
  N(4)-{beta-D-GlcNAc-(1->2)-[beta-D-GlcNAc-(1->4)]-alpha-D-Man-(1->3)-[beta-D-GlcNAc-(1->2)-alpha-D-Man-(1->6)]-beta-D-Man-(1->4)-beta-D-GlcNAc-(1->4)-beta-D-GlcNAc}-L-asparaginyl-[protein] + UDP-N-acetyl-alpha-D-glucosamine = N(4)-{beta-D-GlcNAc-(1->2)-[beta-D-GlcNAc-(1->4)]-alpha-D-Man-(1->3)-[beta-D-GlcNAc-(1->2)-[beta-D-GlcNAc-(1->6)]-alpha-D-Man-(1->6)]-beta-D-Man-(1->4)-beta-D-GlcNAc-(1->4)-beta-D-GlcNAc}-L-asparaginyl-[protein] + UDP + H(+) [RHEA:16921]
Member: dolichyl-phosphate-mannose--protein mannosyltransferase (EC 2.4.1.109). Genes: POMT2 (H2NLW4), DKFZp469H1024 (Q5RER8)
  a di-trans,poly-cis-dolichyl beta-D-mannosyl phosphate + L-seryl-[protein] = 3-O-(alpha-D-mannosyl)-L-seryl-[protein] + a di-trans,poly-cis-dolichyl phosphate + H(+) [RHEA:17377]
  a di-trans,poly-cis-dolichyl beta-D-mannosyl phosphate + L-threonyl-[protein] = 3-O-(alpha-D-mannosyl)-L-threonyl-[protein] + a di-trans,poly-cis-dolichyl phosphate + H(+) [RHEA:53396]
Member: N-acetyllactosamine synthase (EC 2.4.1.90). Genes: B4GALT1 (H2PRY0), B4GALT2 (A0A2J8SM54), B4GALT4 (A0A6D2VWV1)
  N-acetyl-D-glucosamine + UDP-alpha-D-galactose = beta-D-galactosyl-(1->4)-N-acetyl-D-glucosamine + UDP + H(+) [RHEA:17745]
Member: N-acetyllactosamine synthase (EC 2.4.1.90); neolactotriaosylceramide beta-1,4-galactosyltransferase (EC 2.4.1.275); beta-N-acetylglucosaminylglycopeptide beta-1,4-galactosyltransferase (EC 2.4.1.38). Genes: B4GALT3 (H2N517)
  N-acetyl-D-glucosamine + UDP-alpha-D-galactose = beta-D-galactosyl-(1->4)-N-acetyl-D-glucosamine + UDP + H(+) [RHEA:17745]
  a beta-D-GlcNAc-(1->3)-beta-D-Gal-(1->4)-beta-D-Glc-(1<->1)-Cer(d18:1(4E)) + UDP-alpha-D-galactose = a neolactoside nLc4Cer(d18:1(4E)) + UDP + H(+) [RHEA:31499]
  an N-acetyl-beta-D-glucosaminyl derivative + UDP-alpha-D-galactose = a beta-D-galactosyl-(1->4)-N-acetyl-beta-D-glucosaminyl derivative + UDP + H(+) [RHEA:22932]
  a neolactoside IV(3)-beta-GlcNAc-nLc4Cer + UDP-alpha-D-galactose = a neolactoside nLc6Cer + UDP + H(+) [RHEA:62548]
  a beta-D-glucosylceramide + UDP-alpha-D-galactose = a beta-D-galactosyl-(1->4)-beta-D-glucosyl-(1<->1)-ceramide + UDP + H(+) [RHEA:62552]
Member: N-acetylglucosaminyl-proteoglycan 4-beta-glucuronosyltransferase (EC 2.4.1.225). Genes: EXT1 (H2PR27)
  3-O-{alpha-D-GlcNAc-[(1->4)-beta-D-GlcA-(1->4)-alpha-D-GlcNAc](n)-(1->4)-beta-D-GlcA-(1->3)-beta-D-Gal-(1->3)-beta-D-Gal-(1->4)-beta-D-Xyl}-L-seryl-[protein] + UDP-alpha-D-glucuronate = 3-O-{[(1->4)-beta-D-GlcA-(1->4)-alpha-D-GlcNAc](n+1)-(1->4)-beta-D-GlcA-(1->3)-beta-D-Gal-(1->3)-beta-D-Gal-(1->4)-beta-D-Xyl}-L-seryl-[protein] + UDP + H(+) [RHEA:20908]
Member: dolichyl-phosphate beta-D-mannosyltransferase (EC 2.4.1.83). Genes: DPM1 (H2P2A8)
  a di-trans,poly-cis-dolichyl phosphate + GDP-alpha-D-mannose = a di-trans,poly-cis-dolichyl beta-D-mannosyl phosphate + GDP [RHEA:21184]
Member: dolichyl-diphosphooligosaccharide--protein glycotransferase (EC 2.4.99.18). Genes: STT3A (H2NFS6), STT3B (H2PB99)
  a di-trans,poly-cis-dolichyl diphosphooligosaccharide + L-asparaginyl-[protein] = N(4)-(oligosaccharide-(1->4)-N-acetyl-beta-D-glucosaminyl-(1->4)-N-acetyl-beta-D-glucosaminyl)-L-asparaginyl-[protein] + a di-trans,poly-cis-dolichyl diphosphate + H(+) [RHEA:22980]
Member: polypeptide N-acetylgalactosaminyltransferase (EC 2.4.1.41). Genes: GALNT1 (H2NW70), GALNT13 (H2P7K5)
  L-seryl-[protein] + UDP-N-acetyl-alpha-D-galactosamine = a 3-O-[N-acetyl-alpha-D-galactosaminyl]-L-seryl-[protein] + UDP + H(+) [RHEA:23956]
Member: galactosylgalactosylxylosylprotein 3-beta-glucuronosyltransferase (EC 2.4.1.135). Genes: B3GAT2 (H2PJJ5), B3GAT3 (A0A2J8TXV6), B3GAT1 (A0A2J8WZ74)
  3-O-(beta-D-galactosyl-(1->3)-beta-D-galactosyl-(1->4)-beta-D-xylosyl)-L-seryl-[protein] + UDP-alpha-D-glucuronate = 3-O-(beta-D-GlcA-(1->3)-beta-D-Gal-(1->3)-beta-D-Gal-(1->4)-beta-D-Xyl)-L-seryl-[protein] + UDP + H(+) [RHEA:24168]
Member: GDP-Man:Man1GlcNAc2-PP-dolichol alpha-1,3-mannosyltransferase (EC 2.4.1.132); GDP-Man:Man2GlcNAc2-PP-dolichol alpha-1,6-mannosyltransferase (EC 2.4.1.257). Genes: ALG2 (A0A2J8WSI6)
  a beta-D-Man-(1->4)-beta-D-GlcNAc-(1->4)-alpha-D-GlcNAc-diphospho-di-trans,poly-cis-dolichol + GDP-alpha-D-mannose = an alpha-D-Man-(1->3)-beta-D-Man-(1->4)-beta-D-GlcNAc-(1->4)-alpha-D-GlcNAc-diphospho-di-trans,poly-cis-dolichol + GDP + H(+) [RHEA:29515]
  an alpha-D-Man-(1->3)-beta-D-Man-(1->4)-beta-D-GlcNAc-(1->4)-alpha-D-GlcNAc-diphospho-di-trans,poly-cis-dolichol + GDP-alpha-D-mannose = an alpha-D-Man-(1->3)-[alpha-D-Man-(1->6)]-beta-D-Man-(1->4)-beta-D-GlcNAc-(1->4)-alpha-D-GlcNAc-diphospho-di-trans,poly-cis-dolichol + GDP + H(+) [RHEA:29519]
Member: GDP-Man:Man2GlcNAc2-PP-dolichol alpha-1,6-mannosyltransferase (EC 2.4.1.257); GDP-Man:Man1GlcNAc2-PP-dolichol alpha-1,3-mannosyltransferase (EC 2.4.1.132). Genes: ALG2 (H2PSW0)
  an alpha-D-Man-(1->3)-beta-D-Man-(1->4)-beta-D-GlcNAc-(1->4)-alpha-D-GlcNAc-diphospho-di-trans,poly-cis-dolichol + GDP-alpha-D-mannose = an alpha-D-Man-(1->3)-[alpha-D-Man-(1->6)]-beta-D-Man-(1->4)-beta-D-GlcNAc-(1->4)-alpha-D-GlcNAc-diphospho-di-trans,poly-cis-dolichol + GDP + H(+) [RHEA:29519]
  a beta-D-Man-(1->4)-beta-D-GlcNAc-(1->4)-alpha-D-GlcNAc-diphospho-di-trans,poly-cis-dolichol + GDP-alpha-D-mannose = an alpha-D-Man-(1->3)-beta-D-Man-(1->4)-beta-D-GlcNAc-(1->4)-alpha-D-GlcNAc-diphospho-di-trans,poly-cis-dolichol + GDP + H(+) [RHEA:29515]
  a beta-D-Man-(1->4)-beta-D-GlcNAc-(1->4)-alpha-D-GlcNAc-diphospho-di-trans,poly-cis-dolichol + GDP-alpha-D-mannose = an alpha-D-Man-(1->6)-beta-D-Man-(1->4)-beta-D-GlcNAc-(1->4)-alpha-D-GlcNAc-diphospho-di-trans,poly-cis-dolichol + GDP + H(+) [RHEA:79023]
  an alpha-D-Man-(1->6)-beta-D-Man-(1->4)-beta-D-GlcNAc-(1->4)-alpha-D-GlcNAc-diphospho-di-trans,poly-cis-dolichol + GDP-alpha-D-mannose = an alpha-D-Man-(1->3)-[alpha-D-Man-(1->6)]-beta-D-Man-(1->4)-beta-D-GlcNAc-(1->4)-alpha-D-GlcNAc-diphospho-di-trans,poly-cis-dolichol + GDP + H(+) [RHEA:79027]
Member: GDP-Man:Man3GlcNAc2-PP-dolichol alpha-1,2-mannosyltransferase (EC 2.4.1.131). Genes: ALG11 (H2NJY5)
  an alpha-D-Man-(1->3)-[alpha-D-Man-(1->6)]-beta-D-Man-(1->4)-beta-D-GlcNAc-(1->4)-alpha-D-GlcNAc-diphospho-di-trans,poly-cis-dolichol + 2 GDP-alpha-D-mannose = an alpha-D-Man-(1->2)-alpha-D-Man-(1->2)-alpha-D-Man-(1->3)-[alpha-D-Man-(1->6)]-beta-D-Man-(1->4)-beta-D-GlcNAc-(1->4)-alpha-D-GlcNAc-diphospho-di-trans,poly-cis-dolichol + 2 GDP + 2 H(+) [RHEA:29523]
Member: dolichyl-P-Man:Man5GlcNAc2-PP-dolichol alpha-1,3-mannosyltransferase (EC 2.4.1.258). Genes: ALG3 (H2PC64)
  an alpha-D-Man-(1->2)-alpha-D-Man-(1->2)-alpha-D-Man-(1->3)-[alpha-D-Man-(1->6)]-beta-D-Man-(1->4)-beta-D-GlcNAc-(1->4)-alpha-D-GlcNAc-diphospho-di-trans,poly-cis-dolichol + a di-trans,poly-cis-dolichyl beta-D-mannosyl phosphate = an alpha-D-Man-(1->2)-alpha-D-Man-(1->2)-alpha-D-Man-(1->3)-[alpha-D-Man-(1->3)-alpha-D-Man-(1->6)]-beta-D-Man-(1->4)-beta-D-GlcNAc-(1->4)-alpha-D-GlcNAc-diphospho-di-trans,poly-cis-dolichol + a di-trans,poly-cis-dolichyl phosphate + H(+) [RHEA:29527]
Member: dolichyl-P-Man:Man7GlcNAc2-PP-dolichol alpha-1,6-mannosyltransferase (EC 2.4.1.260). Genes: ALG12 (H2P4U7)
  an alpha-D-Man-(1->2)-alpha-D-Man-(1->2)-alpha-D-Man-(1->3)-[alpha-D-Man-(1->2)-alpha-D-Man-(1->3)-alpha-D-Man-(1->6)]-beta-D-Man-(1->4)-beta-D-GlcNAc-(1->4)-alpha-D-GlcNAc-diphospho-di-trans,poly-cis-dolichol + a di-trans,poly-cis-dolichyl beta-D-mannosyl phosphate = an alpha-D-Man-(1->2)-alpha-D-Man-(1->2)-alpha-D-Man-(1->3)-[alpha-D-Man-(1->2)-alpha-D-Man-(1->3)-[alpha-D-Man-(1->6)]-alpha-D-Man-(1->6)]-beta-D-Man-(1->4)-beta-D-GlcNAc-(1->4)-alpha-D-GlcNAc-diphospho-di-trans,poly-cis-dolichol + a di-trans,poly-cis-dolichyl phosphate + H(+) [RHEA:29535]
Member: dolichyl-P-Glc:Man9GlcNAc2-PP-dolichol alpha-1,3-glucosyltransferase (EC 2.4.1.267). Genes: ALG6 (H2N764)
  an alpha-D-Man-(1->2)-alpha-D-Man-(1->2)-alpha-D-Man-(1->3)-[alpha-D-Man-(1->2)-alpha-D-Man-(1->3)-[alpha-D-Man-(1->2)-alpha-D-Man-(1->6)]-alpha-D-Man-(1->6)]-beta-D-Man-(1->4)-beta-D-GlcNAc-(1->4)-alpha-D-GlcNAc-diphospho-di-trans,poly-cis-dolichol + a di-trans,poly-cis-dolichyl beta-D-glucosyl phosphate = an alpha-D-Glc-(1->3)-alpha-D-Man-(1->2)-alpha-D-Man-(1->2)-alpha-D-Man-(1->3)-[alpha-D-Man-(1->2)-alpha-D-Man-(1->3)-[alpha-D-Man-(1->2)-alpha-D-Man-(1->6)]-alpha-D-Man-(1->6)]-beta-D-Man-(1->4)-beta-D-GlcNAc-(1->4)-alpha-D-GlcNAc-diphospho-di-trans,poly-cis-dolichol + a di-trans,poly-cis-dolichyl phosphate + H(+) [RHEA:30635]
Member: glucosylceramide beta-1,4-galactosyltransferase (EC 2.4.1.274). Genes: B4GALT6 (H2NW49), B4GALT5 (H2P293)
  a beta-D-glucosyl-(1<->1')-N-acylsphing-4-enine + UDP-alpha-D-galactose = a beta-D-Gal-(1->4)-beta-D-Glc-(1<->1)-Cer(d18:1(4E)) + UDP + H(+) [RHEA:31495]
Member: protein O-mannose beta-1,4-N-acetylglucosaminyltransferase (EC 2.4.1.312). Genes: POMGNT2 (A0A2J8WXM7)
  3-O-(alpha-D-mannosyl)-L-threonyl-[protein] + UDP-N-acetyl-alpha-D-glucosamine = 3-O-(N-acetyl-beta-D-glucosaminyl-(1->4)-alpha-D-mannosyl)-L-threonyl-[protein] + UDP + H(+) [RHEA:37663]
Member. Genes: B4GAT1 (H2NG01)
  3-O-[beta-D-Xyl-(1->4)-Rib-ol-P-Rib-ol-P-3-beta-D-GalNAc-(1->3)-beta-D-GlcNAc-(1->4)-(O-6-P-alpha-D-Man)]-Thr-[protein] + UDP-alpha-D-glucuronate = 3-O-[beta-D-GlcA-(1->3)-beta-D-Xyl-(1->4)-Rib-ol-P-Rib-ol-P-3-beta-D-GalNAc-(1->3)-beta-D-GlcNAc-(1->4)-(O-6-P-alpha-D-Man)]-Thr-[protein] + UDP + H(+) [RHEA:46860]
Member. Genes: ENSPPYG00000010210.2 (A0A8I5YT12)
  a ganglioside GM1 + GDP-beta-L-fucose = a ganglioside Fuc-GM1 + GDP + H(+) [RHEA:48292]
Member: type 1 galactoside alpha-(1,2)-fucosyltransferase (EC 2.4.1.69); type 2 galactoside alpha-(1,2)-fucosyltransferase (EC 2.4.1.344). Genes: FUT1 (H2NZI0)
  a ganglioside GM1 + GDP-beta-L-fucose = a ganglioside Fuc-GM1 + GDP + H(+) [RHEA:48292]
  beta-D-galactosyl-(1->3)-N-acetyl-D-galactosamine + GDP-beta-L-fucose = alpha-L-fucosyl-(1->2)-beta-D-galactosyl-(1->3)-N-acetyl-D-galactosamine + GDP + H(+) [RHEA:62964]
  a beta-D-Gal-(1->3)-beta-D-GlcNAc-(1->3)-beta-D-Gal-(1->4)-beta-D-Glc-(1<->1')-Cer(d18:1(4E)) + GDP-beta-L-fucose = alpha-L-fucosyl-(1->2)- beta-D-galactosyl-(1->3)-N-acetyl-beta-D-glucosaminyl-(1->3)-beta-D-galactosyl-(1->4)-beta-D-glucosyl-(1<->1')-N-acylsphing-4-enine + GDP + H(+) [RHEA:32175]
  a neolactoside nLc4Cer(d18:1(4E)) + GDP-beta-L-fucose = a neolactoside IV(2)-alpha-Fuc-nLc4Cer(d18:1(4E)) + GDP + H(+) [RHEA:48304]
  a ganglioside GA1 + GDP-beta-L-fucose = a ganglioside Fuc-GA1 + GDP + H(+) [RHEA:48320]
  a beta-D-galactosyl-(1->4)-N-acetyl-beta-D-glucosaminyl derivative + GDP-beta-L-fucose = an alpha-L-Fuc-(1->2)-beta-D-Gal-(1->4)-beta-D-GlcNAc derivative + GDP + H(+) [RHEA:50668]
Member: polypeptide N-acetylgalactosaminyltransferase (EC 2.4.1.41). Genes: GALNT9 (H2NJ67), GALNT5 (H2P7K9), ENSPPYG00000012896.2 (H2P7P8), GALNT15 (H2PBD7), GALNTL6 (H2PER7), GALNT10 (H2PH55), GALNT12 (H2PSV7), DKFZp469L0611 (Q5REG9), GALNT11 (A0A2J8RKJ4), GALNT17 (A0A2J8T1X0), GALNT16 (A0A2J8T4T5), GALNT2 (A0A2J8UE93), GALNT14 (A0A2J8VNG8), GALNT6 (A0A6D2XQW7), POC1B (A0A8I5YNV8)
  L-threonyl-[protein] + UDP-N-acetyl-alpha-D-galactosamine = a 3-O-[N-acetyl-alpha-D-galactosaminyl]-L-threonyl-[protein] + UDP + H(+) [RHEA:52424]
  L-seryl-[protein] + UDP-N-acetyl-alpha-D-galactosamine = a 3-O-[N-acetyl-alpha-D-galactosaminyl]-L-seryl-[protein] + UDP + H(+) [RHEA:23956]
Member: ditrans,polycis-polyprenyl diphosphate synthase [(2E,6E)-farnesyl diphosphate specific] (EC 2.5.1.87). Genes: NUS1 (H2PXM0)
  n isopentenyl diphosphate + (2E,6E)-farnesyl diphosphate = a di-trans,poly-cis-polyprenyl diphosphate + n diphosphate [RHEA:53008]
Member: dolichyl-phosphate-mannose--protein mannosyltransferase (EC 2.4.1.109). Genes: POMT1 (H2PTR0)
  a di-trans,poly-cis-dolichyl beta-D-mannosyl phosphate + L-threonyl-[protein] = 3-O-(alpha-D-mannosyl)-L-threonyl-[protein] + a di-trans,poly-cis-dolichyl phosphate + H(+) [RHEA:53396]
  a di-trans,poly-cis-dolichyl beta-D-mannosyl phosphate + L-seryl-[protein] = 3-O-(alpha-D-mannosyl)-L-seryl-[protein] + a di-trans,poly-cis-dolichyl phosphate + H(+) [RHEA:17377]
Member: D-ribitol-5-phosphate cytidylyltransferase (EC 2.7.7.40). Genes: CRPPA (A0A8I5UXA5)
  D-ribulose 5-phosphate + CTP + H(+) = CDP-D-ribulose + diphosphate [RHEA:53612]
  D-ribitol 5-phosphate + CTP + H(+) = CDP-L-ribitol + diphosphate [RHEA:12456]
  D-ribose 5-phosphate + CTP + H(+) = CDP-D-ribose + diphosphate [RHEA:53872]
Member: D-ribitol-5-phosphate cytidylyltransferase (EC 2.7.7.40). Genes: CRPPA (H2PMS3)
  D-ribulose 5-phosphate + CTP + H(+) = CDP-D-ribulose + diphosphate [RHEA:53612]
  D-ribose 5-phosphate + CTP + H(+) = CDP-D-ribose + diphosphate [RHEA:53872]
  D-ribitol 5-phosphate + CTP + H(+) = CDP-L-ribitol + diphosphate [RHEA:12456]
Member. Genes: POMGNT1 (H2N7J7)
  3-O-(alpha-D-mannosyl)-L-threonyl-[protein] + UDP-N-acetyl-alpha-D-glucosamine = 3-O-(N-acetyl-beta-D-glucosaminyl-(1->2)-alpha-D-mannosyl)-L-threonyl-[protein] + UDP + H(+) [RHEA:54128]
Member: 4-galactosyl-N-acetylglucosaminide 3-alpha-L-fucosyltransferase (EC 2.4.1.152); 3-galactosyl-N-acetylglucosaminide 4-alpha-L-fucosyltransferase (EC 2.4.1.65). Genes: LOC112130139 (A0A2J8SC84)
  an N-acetyl-alpha-neuraminyl-(2->3)-beta-D-galactosyl-(1->4)-N-acetyl-beta-D-glucosaminyl derivative + GDP-beta-L-fucose = an alpha-Neu5Ac-(2->3)-beta-D-Gal-(1->4)-[alpha-L-Fuc-(1->3)]-beta-D-GlcNAc derivative + GDP + H(+) [RHEA:56076]
  a beta-D-galactosyl-(1->4)-N-acetyl-beta-D-glucosaminyl derivative + GDP-beta-L-fucose = a beta-D-galactosyl-(1->4)-[alpha-L-fucosyl-(1->3)]-N-acetyl-beta-D-glucosaminyl derivative + GDP + H(+) [RHEA:14257]
  an alpha-Neu5Ac-(2->3)-beta-D-Gal-(1->4)-beta-D-GlcNAc-(1->3)-beta-D-Gal-(1->4)-[alpha-L-Fuc-(1->3)]-beta-D-GlcNAc derivative + GDP-beta-L-fucose = an alpha-Neu5Ac-(2->3)-beta-D-Gal-(1->4)-[alpha-L-Fuc-(1->3)]-beta-D-GlcNAc-(1->3)-beta-D-Gal-(1->4)-[alpha-L-Fuc-(1->3)]-beta-D-GlcNAc derivative + GDP + H(+) [RHEA:52864]
  beta-D-galactosyl-(1->4)-N-acetyl-D-glucosamine + GDP-beta-L-fucose = beta-D-galactosyl-(1->4)-[alpha-L-fucosyl-(1->3)]-N-acetyl-D-glucosamine + GDP + H(+) [RHEA:62824]
  a neolactoside nLc4Cer + GDP-beta-L-fucose = a neolactoside III(3)-alpha-Fuc-nLc4Cer + GDP + H(+) [RHEA:48376]
  a beta-D-galactosyl-(1->3)-N-acetyl-beta-D-glucosaminyl derivative + GDP-beta-L-fucose = a beta-D-galactosyl-(1->3)-[alpha-L-fucosyl-(1->4)]-N-acetyl-beta-D-glucosaminyl derivative + GDP + H(+) [RHEA:23628]
  N-acetyl-alpha-neuraminosyl-(2->3)-beta-D-galactosyl-(1->4)-N-acetyl-beta-D-glucosamine + GDP-beta-L-fucose = N-acetyl-alpha-neuraminosyl-(2->3)-beta-D-galactosyl-(1->4)-[alpha-L-fucosyl-(1->3)]-N-acetyl-beta-D-glucosamine + GDP + H(+) [RHEA:62836]
  an alpha-Neu5Ac-(2->3)-beta-D-Gal-(1->3)-D-GlcNAc derivative + GDP-beta-L-fucose = an alpha-Neu5Ac-(2->3)-beta-D-Gal-(1->3)-[alpha-L-Fuc-(1->4)]-beta-D-GlcNAc derivative + GDP + H(+) [RHEA:62904]
  alpha-L-Fuc-(1->2)-beta-D-Gal-(1->4)-D-GlcNAc + GDP-beta-L-fucose = alpha-L-Fuc-(1->2)-beta-D-Gal-(1->4)-[alpha-L-Fuc-(1->3)]-D-GlcNAc + GDP + H(+) [RHEA:62900]
  a neolactoside nLc6Cer + GDP-beta-L-fucose = beta-D-galactosyl-(1->4)-N-acetyl-beta-D-glucosaminyl-(1->3)-beta-D-galactosyl-(1->4)-[alpha-L-fucosyl-(1->3)]-N-acetyl-beta-D-glucosaminyl-(1->3)-beta-D-galactosyl-(1->4)-beta-D-glucosyl-(1<->1')-ceramide + GDP + H(+) [RHEA:48364]
  a neolactoside nLc6Cer(d18:1(4E)) + GDP-beta-L-fucose = a neolactoside III(3)-alpha-Fuc-nLc6Cer(d18:1(4E)) + GDP + H(+) [RHEA:48336]
  a neolactoside nLc4Cer(d18:1(4E)) + GDP-beta-L-fucose = a neolactoside III(3)-alpha-Fuc-nLc4Cer(d18:1(4E)) + GDP + H(+) [RHEA:48332]
  a neolactoside VI(3)-alpha-NeuNAc-nLc6Cer + GDP-beta-L-fucose = a neolactoside VI(3)-alpha-NeuAc,III(3)-alphaFuc-nLc6Cer + GDP + H(+) [RHEA:48352]
Member: 4-galactosyl-N-acetylglucosaminide 3-alpha-L-fucosyltransferase (EC 2.4.1.152). Genes: ENSPPYG00000016853.2 (H2PJU6)
  an N-acetyl-alpha-neuraminyl-(2->3)-beta-D-galactosyl-(1->4)-N-acetyl-beta-D-glucosaminyl derivative + GDP-beta-L-fucose = an alpha-Neu5Ac-(2->3)-beta-D-Gal-(1->4)-[alpha-L-Fuc-(1->3)]-beta-D-GlcNAc derivative + GDP + H(+) [RHEA:56076]
  a beta-D-galactosyl-(1->4)-N-acetyl-beta-D-glucosaminyl derivative + GDP-beta-L-fucose = a beta-D-galactosyl-(1->4)-[alpha-L-fucosyl-(1->3)]-N-acetyl-beta-D-glucosaminyl derivative + GDP + H(+) [RHEA:14257]
  an alpha-Neu5Ac-(2->3)-beta-D-Gal-(1->4)-beta-D-GlcNAc-(1->3)-beta-D-Gal-(1->4)-[alpha-L-Fuc-(1->3)]-beta-D-GlcNAc derivative + GDP-beta-L-fucose = an alpha-Neu5Ac-(2->3)-beta-D-Gal-(1->4)-[alpha-L-Fuc-(1->3)]-beta-D-GlcNAc-(1->3)-beta-D-Gal-(1->4)-[alpha-L-Fuc-(1->3)]-beta-D-GlcNAc derivative + GDP + H(+) [RHEA:52864]
  beta-D-galactosyl-(1->4)-N-acetyl-D-glucosamine + GDP-beta-L-fucose = beta-D-galactosyl-(1->4)-[alpha-L-fucosyl-(1->3)]-N-acetyl-D-glucosamine + GDP + H(+) [RHEA:62824]
  an alpha-Neu5Ac-(2->3)-beta-D-Gal-(1->4)-beta-D-GlcNAc-(1->3)-beta-D-Gal-(1->4)-beta-D-GlcNAc derivative + GDP-beta-L-fucose = an alpha-Neu5Ac-(2->3)-beta-D-Gal-(1->4)-beta-D-GlcNAc-(1->3)-beta-D-Gal-(1->4)-[alpha-L-Fuc-(1->3)]-beta-D-GlcNAc derivative + GDP + H(+) [RHEA:68044]
  a neolactoside nLc4Cer + GDP-beta-L-fucose = a neolactoside III(3)-alpha-Fuc-nLc4Cer + GDP + H(+) [RHEA:48376]
  an alpha-L-Fuc-(1->2)-beta-D-Gal-(1->4)-beta-D-GlcNAc derivative + GDP-beta-L-fucose = an alpha-L-Fuc-(1->2)-beta-D-Gal-(1->4)-[alpha-L-Fuc-(1->3)]-beta-D-GlcNAc derivative + GDP + H(+) [RHEA:77191]
  alpha-N-glycoloylneuraminosyl-(2->3)-beta-D-galactosyl-(1->4)-N-acetyl-beta-D-glucosaminyl-(1->3)-beta-D-galactosyl-(1->4)-N-acetyl-beta-D-glucosaminyl-(1->3)-beta-D-galactosyl-(1->4)-beta-D-glucosyl-(1<->1')-ceramide + GDP-beta-L-fucose = alpha-N-glycoloylneuraminosyl-(2->3)-beta-D-galactosyl-(1->4)-N-acetyl-beta-D-glucosaminyl-(1->3)-beta-D-galactosyl-(1->4)-[alpha-L-fucosyl-(1->3)]-N-acetyl-beta-D-glucosaminyl-(1->3)-beta-D-galactosyl-(1->4)-beta-D-glucosyl-(1<->1')-ceramide + GDP + H(+) [RHEA:48388]
  beta-D-Gal-(1->4)-beta-D-GlcNAc-(1->3)-beta-D-Gal-(1->4)-D-Glc + GDP-beta-L-fucose = beta-D-Gal-(1->4)-[alpha-L-Fuc-(1->3)]-beta-D-GlcNAc-(1->3)-beta-D-Gal-(1->4)-D-Glc + GDP + H(+) [RHEA:77187]
  alpha-D-galactosyl-(1->3)-beta-D-galactosyl-(1->4)-N-acetyl-beta-D-glucosaminyl-(1->3)-beta-D-galactosyl-(1->4)-beta-D-glucosyl-(1<->1')-ceramide + GDP-beta-L-fucose = a neolactoside IV(3)-alpha-Gal,III(3)-alpha-Fuc-nLc4Cer + GDP + H(+) [RHEA:48380]
Member: 4-galactosyl-N-acetylglucosaminide 3-alpha-L-fucosyltransferase (EC 2.4.1.152). Genes: FUT4 (A0A2J8XWP0)
  an N-acetyl-alpha-neuraminyl-(2->3)-beta-D-galactosyl-(1->4)-N-acetyl-beta-D-glucosaminyl derivative + GDP-beta-L-fucose = an alpha-Neu5Ac-(2->3)-beta-D-Gal-(1->4)-[alpha-L-Fuc-(1->3)]-beta-D-GlcNAc derivative + GDP + H(+) [RHEA:56076]
  a beta-D-galactosyl-(1->4)-N-acetyl-beta-D-glucosaminyl derivative + GDP-beta-L-fucose = a beta-D-galactosyl-(1->4)-[alpha-L-fucosyl-(1->3)]-N-acetyl-beta-D-glucosaminyl derivative + GDP + H(+) [RHEA:14257]
  an alpha-Neu5Ac-(2->3)-beta-D-Gal-(1->4)-beta-D-GlcNAc-(1->3)-beta-D-Gal-(1->4)-[alpha-L-Fuc-(1->3)]-beta-D-GlcNAc derivative + GDP-beta-L-fucose = an alpha-Neu5Ac-(2->3)-beta-D-Gal-(1->4)-[alpha-L-Fuc-(1->3)]-beta-D-GlcNAc-(1->3)-beta-D-Gal-(1->4)-[alpha-L-Fuc-(1->3)]-beta-D-GlcNAc derivative + GDP + H(+) [RHEA:52864]
  beta-D-galactosyl-(1->4)-N-acetyl-D-glucosamine + GDP-beta-L-fucose = beta-D-galactosyl-(1->4)-[alpha-L-fucosyl-(1->3)]-N-acetyl-D-glucosamine + GDP + H(+) [RHEA:62824]
  an alpha-Neu5Ac-(2->3)-beta-D-Gal-(1->4)-beta-D-GlcNAc-(1->3)-beta-D-Gal-(1->4)-beta-D-GlcNAc derivative + GDP-beta-L-fucose = an alpha-Neu5Ac-(2->3)-beta-D-Gal-(1->4)-beta-D-GlcNAc-(1->3)-beta-D-Gal-(1->4)-[alpha-L-Fuc-(1->3)]-beta-D-GlcNAc derivative + GDP + H(+) [RHEA:68044]
  an alpha-Neu5Ac-(2->3)-beta-D-Gal-(1->4)-beta-D-GlcNAc6S derivative + GDP-beta-L-fucose = an alpha-Neu5Ac-(2->3)-beta-D-Gal-(1->4)-[alpha-L-Fuc-(1->3)]-beta-D-GlcNAc6S derivative + GDP + H(+) [RHEA:62004]
Member. Genes: FUT7 (H2PU17), FUT6 (A0A6D2YCA9)
  an N-acetyl-alpha-neuraminyl-(2->3)-beta-D-galactosyl-(1->4)-N-acetyl-beta-D-glucosaminyl derivative + GDP-beta-L-fucose = an alpha-Neu5Ac-(2->3)-beta-D-Gal-(1->4)-[alpha-L-Fuc-(1->3)]-beta-D-GlcNAc derivative + GDP + H(+) [RHEA:56076]
  an alpha-Neu5Ac-(2->3)-beta-D-Gal-(1->4)-beta-D-GlcNAc-(1->3)-beta-D-Gal-(1->4)-[alpha-L-Fuc-(1->3)]-beta-D-GlcNAc derivative + GDP-beta-L-fucose = an alpha-Neu5Ac-(2->3)-beta-D-Gal-(1->4)-[alpha-L-Fuc-(1->3)]-beta-D-GlcNAc-(1->3)-beta-D-Gal-(1->4)-[alpha-L-Fuc-(1->3)]-beta-D-GlcNAc derivative + GDP + H(+) [RHEA:52864]
  beta-D-galactosyl-(1->4)-N-acetyl-D-glucosamine + GDP-beta-L-fucose = beta-D-galactosyl-(1->4)-[alpha-L-fucosyl-(1->3)]-N-acetyl-D-glucosamine + GDP + H(+) [RHEA:62824]
Member: EGF-domain serine glucosyltransferase (EC 2.4.1.376); EGF-domain serine xylosyltransferase (EC 2.4.2.63). Genes: POGLUT3 (H2NF76), POGLUT2 (H2NK93)
  L-seryl-[EGF-like domain protein] + UDP-alpha-D-glucose = 3-O-(beta-D-glucosyl)-L-seryl-[EGF-like domain protein] + UDP + H(+) [RHEA:58116]
  L-seryl-[EGF-like domain protein] + UDP-alpha-D-xylose = 3-O-(beta-D-xylosyl)-L-seryl-[EGF-like domain protein] + UDP + H(+) [RHEA:62016]
Member. Genes: UGGT2 (H2NK60), UGGT1 (H2P790), DKFZp469M184 (Q5RCL2), DKFZp469D1817 (Q5RE66)
  N(4)-(alpha-D-Man-(1->2)-alpha-D-Man-(1->2)-alpha-D-Man-(1->3)-[alpha-D-Man-(1->2)-alpha-D-Man-(1->3)-[alpha-D-Man-(1->2)-alpha-D-Man-(1->6)]-alpha-D-Man-(1->6)]-beta-D-Man-(1->4)-beta-D-GlcNAc-(1->4)-beta-D-GlcNAc)-L-asparaginyl-[protein] (N-glucan mannose isomer 9A1,2,3B1,2,3) + UDP-alpha-D-glucose = N(4)-(alpha-D-Glc-(1->3)-alpha-D-Man-(1->2)-alpha-D-Man-(1->2)-alpha-D-Man-(1->3)-[alpha-D-Man-(1->2)-alpha-D-Man-(1->3)-[alpha-D-Man-(1->2)-alpha-D-Man-(1->6)]-alpha-D-Man-(1->6)]-beta-D-Man-(1->4)-beta-D-GlcNAc-(1->4)-beta-D-GlcNAc)-L-asparaginyl-[protein] + UDP + H(+) [RHEA:61304]
Member: peptide-O-fucosyltransferase (EC 2.4.1.221). Genes: POFUT4 (H2NAJ1), POFUT2 (A0A2J8RSG1)
  L-seryl-[protein] + GDP-beta-L-fucose = 3-O-(alpha-L-fucosyl)-L-seryl-[protein] + GDP + H(+) [RHEA:63644]
  L-threonyl-[protein] + GDP-beta-L-fucose = 3-O-(alpha-L-fucosyl)-L-threonyl-[protein] + GDP + H(+) [RHEA:70491]
Member: peptide-O-fucosyltransferase (EC 2.4.1.221). Genes: POFUT1 (H2P1L8), ENSPPYG00000018500.3 (H2PQ11), DKFZp459B068 (Q5R9Z8), POFUT2 (A0A2J8RSE7)
  L-threonyl-[protein] + GDP-beta-L-fucose = 3-O-(alpha-L-fucosyl)-L-threonyl-[protein] + GDP + H(+) [RHEA:70491]
  L-seryl-[protein] + GDP-beta-L-fucose = 3-O-(alpha-L-fucosyl)-L-seryl-[protein] + GDP + H(+) [RHEA:63644]
Member: polyprenal reductase (EC 1.3.1.94); 3-oxo-5alpha-steroid 4-dehydrogenase (NADP(+)) (EC 1.3.1.22). Genes: SRD5A3 (H2PDE1)
  a di-trans,poly-cis-dolichal + NADP(+) = a di-trans,poly-cis-polyprenal + NADPH + H(+) [RHEA:80727]
  17beta-hydroxy-5alpha-androstan-3-one + NADP(+) = testosterone + NADPH + H(+) [RHEA:50820]
  a 3-oxo-5alpha-steroid + NADP(+) = a 3-oxo-Delta(4)-steroid + NADPH + H(+) [RHEA:54384]
  androst-4-ene-3,17-dione + NADPH + H(+) = 5alpha-androstan-3,17-dione + NADP(+) [RHEA:50816]
Other members. Genes: GALNT18 (H2NE34), ALG9 (H2NF98), GALNT8 (H2NG67), TMTC2 (H2NI67), TMTC3 (H2NI75), TMTC4 (H2NK84), DAD1 (H2NKP6), RPN2 (H2P1V0), RPN1 (H2P9E9), POGLUT1 (H2P9N0), LOC100459887 (H2PKR4), TUSC3 (H2PPL9), DPM2 (H2PTH7), OGT (H2PVZ9), DKFZp468G2319 (Q5R6I7), DKFZp469I0416 (Q5R6K4), DKFZp469I0225 (Q5R7M8), DKFZp459M204 (Q5R917), DKFZp468K087 (Q5RDA6), DDOST (A0A2J8T2H3), TMTC1 (A0A2J8WBY9), OSTC (A0A2J8XQB2), MAGT1 (A0A6D2WVW9), ALG8 (A0A6D2X965), ENSPPYG00000040273.1 (A0A8I5TX95), POMT1 (A0A8I5U4X2), DKFZp469A2010 (A0ACM8Q6A6)

Pathway: protein glycosylation (protein modification) in Pongo abelii.
